One subsystem of AGORA2 Methylobacterium mesophilicum SR1 6 6, a genome-scale metabolic model of Methylobacterium mesophilicum SR1 6 6, version 2.01: 135 reactions and 55 genes (part 2 of 2).
Reactions are grouped by the subsystem they have in other AGORA2 strains.

68. 6-methyl-heptanoyl-ACPmalonyl-[acyl-carrier-protein] C-acyltransferase (decarboxylating), EC 2.3.1.41
   6-methyl-heptanoyl-ACP + proton + Malonyl-[acyl-carrier protein] => 8-methyl-3-oxo-nonanoyl-ACP + acyl carrier protein + Carbon dioxide  (cytoplasm)
   Genes: (g.32388.CDS.3566 or g.32388.CDS.526) and (g.32388.CDS.3970 or g.32388.CDS.395)

69. 8-methyl-3-oxo-nonanoyl-ACPNADP+ oxidoreductase, EC 1.1.1.100
   8-methyl-3-oxo-nonanoyl-ACP + proton + Nicotinamide adenine dinucleotide phosphate - reduced <=> 8-methyl-3-hydroxy-nonanoyl-ACP + Nicotinamide adenine dinucleotide phosphate  (cytoplasm)
   Genes: g.32388.CDS.2106 or g.32388.CDS.5004 or g.32388.CDS.3180 or g.32388.CDS.5499 or g.32388.CDS.3689 or g.32388.CDS.1179 or g.32388.CDS.4989 or g.32388.CDS.3766 or g.32388.CDS.4094 or g.32388.CDS.1710 or g.32388.CDS.4937 or g.32388.CDS.3139 or g.32388.CDS.2176 or g.32388.CDS.3264 or g.32388.CDS.1978 or g.32388.CDS.4352 or g.32388.CDS.983 or g.32388.CDS.4351 or g.32388.CDS.4731 or g.32388.CDS.1529 or g.32388.CDS.855 or g.32388.CDS.3894 or g.32388.CDS.4568 or g.32388.CDS.2183 or g.32388.CDS.1348

70. 8-methyl-trans-non-2-enoyl-ACPNAD+ oxidoreductase (A-specific), EC 1.3.1.9
   8-methyl-trans-non-2-enoyl-ACP + proton + Nicotinamide adenine dinucleotide - reduced => 8-methyl-nonanoyl-ACP + Nicotinamide adenine dinucleotide  (cytoplasm)
   Genes: g.32388.CDS.1594 or g.32388.CDS.724 or g.32388.CDS.1976

71. 8-methyl-nonanoyl-ACPmalonyl-[acyl-carrier-protein] C-acyltransferase (decarboxylating), EC 2.3.1.41
   8-methyl-nonanoyl-ACP + proton + Malonyl-[acyl-carrier protein] => 10-methyl-3-oxo-undecanoyl-ACP + acyl carrier protein + Carbon dioxide  (cytoplasm)
   Genes: (g.32388.CDS.3970 or g.32388.CDS.395) and (g.32388.CDS.526 or g.32388.CDS.3566)

72. 10-methyl-3-oxo-undecanoyl-ACPNADP+ oxidoreductase, EC 1.1.1.100
   10-methyl-3-oxo-undecanoyl-ACP + proton + Nicotinamide adenine dinucleotide phosphate - reduced <=> 10-methyl-3-hydroxy-undecanoyl-ACP + Nicotinamide adenine dinucleotide phosphate  (cytoplasm)
   Genes: g.32388.CDS.3264 or g.32388.CDS.2176 or g.32388.CDS.4937 or g.32388.CDS.3139 or g.32388.CDS.983 or g.32388.CDS.4352 or g.32388.CDS.1978 or g.32388.CDS.4731 or g.32388.CDS.1529 or g.32388.CDS.4351 or g.32388.CDS.2183 or g.32388.CDS.1348 or g.32388.CDS.855 or g.32388.CDS.3894 or g.32388.CDS.4568 or g.32388.CDS.3180 or g.32388.CDS.2106 or g.32388.CDS.5004 or g.32388.CDS.1179 or g.32388.CDS.3689 or g.32388.CDS.4989 or g.32388.CDS.5499 or g.32388.CDS.3766 or g.32388.CDS.4094 or g.32388.CDS.1710

73. 3-hydroxyacyl-CoA dehydratase (3-hydroxyisobutyryl-CoA), EC 4.2.1.17
   2-Methylprop-2-enoyl-CoA + Water => (S)-3-Hydroxyisobutyryl-CoA  (cytoplasm)
   Genes: g.32388.CDS.5276 or g.32388.CDS.4200 or g.32388.CDS.2484 or g.32388.CDS.3451 or g.32388.CDS.3975 or g.32388.CDS.2033 or g.32388.CDS.2365 or g.32388.CDS.5377

74. 2-Methylprop-2-enoyl-CoA (2-Methylbut-2-enoyl-CoA), EC 4.2.1.17
   2-methylcrotonoyl-CoA(4-) + Water <=> (2S,3S)-3-hydroxy-2-methylbutanoyl-CoA(4-)  (cytoplasm)
   Genes: g.32388.CDS.2484 or g.32388.CDS.4200 or g.32388.CDS.5377 or g.32388.CDS.2365 or g.32388.CDS.2033 or g.32388.CDS.3451 or g.32388.CDS.3975 or g.32388.CDS.673

75. 3-hydroxyacyl-CoA dehydrogenase (2-Methylacetoacetyl-CoA), EC 1.1.1.35
   (2S,3S)-3-hydroxy-2-methylbutanoyl-CoA(4-) + Nicotinamide adenine dinucleotide <=> 2-methylacetoacetyl-CoA(4-) + proton + Nicotinamide adenine dinucleotide - reduced  (cytoplasm)
   Genes: ((g.32388.CDS.3451 or g.32388.CDS.673 or g.32388.CDS.4939 or g.32388.CDS.2970 or g.32388.CDS.4309) and g.32388.CDS.673) or g.32388.CDS.2970 or g.32388.CDS.4309 or g.32388.CDS.3451 or g.32388.CDS.673 or g.32388.CDS.4939

76. fatty-acid--CoA ligase (tetradecanoate)
   ATP + Coenzyme A + tetradecanoate (n-C14:0) <=> AMP + Diphosphate + Tetradecanoyl-CoA (n-C14:0CoA)  (cytoplasm)
   Genes: g.32388.CDS.5597 or g.32388.CDS.5210 or g.32388.CDS.1653 or g.32388.CDS.4878 or g.32388.CDS.2770 or g.32388.CDS.419 or g.32388.CDS.4682 or g.32388.CDS.5217

77. C160 Fatty Acid Activation, EC 6.2.1.3
   ATP + Coenzyme A + Hexadecanoate (n-C16:0) => AMP + Palmitoyl-CoA (n-C16:0CoA) + Diphosphate  (cytoplasm)
   Genes: g.32388.CDS.2770 or g.32388.CDS.419 or g.32388.CDS.4682 or g.32388.CDS.5217 or g.32388.CDS.5597 or g.32388.CDS.4878 or g.32388.CDS.1653 or g.32388.CDS.5210

78. Fatty-Acid- Coenzyme A Ligase (Hexadecenoate)
   ATP + Coenzyme A + Hexadecenoate (n-C16:1) <=> AMP + Hexadecenoyl-CoA (n-C16:1CoA) + Diphosphate  (cytoplasm)
   Genes: g.32388.CDS.4682 or g.32388.CDS.5217 or g.32388.CDS.2770 or g.32388.CDS.419 or g.32388.CDS.5597 or g.32388.CDS.5210 or g.32388.CDS.1653 or g.32388.CDS.4878

79. C180 Fatty Acid Activation, EC 6.2.1.3
   ATP + Coenzyme A + octadecanoate (n-C18:0) => AMP + Diphosphate + Stearoyl-CoA (n-C18:0CoA)  (cytoplasm)
   Genes: g.32388.CDS.2770 or g.32388.CDS.419 or g.32388.CDS.4682 or g.32388.CDS.5217 or g.32388.CDS.5597 or g.32388.CDS.5210 or g.32388.CDS.4878 or g.32388.CDS.1653

80. C181 Fatty Acid Activation, EC 6.2.1.3
   ATP + Coenzyme A + octadecenoate (n-C18:1) => AMP + Octadecenoyl-CoA (n-C18:1CoA) + Diphosphate  (cytoplasm)
   Genes: g.32388.CDS.419 or g.32388.CDS.2770 or g.32388.CDS.5217 or g.32388.CDS.4682 or g.32388.CDS.1653 or g.32388.CDS.4878 or g.32388.CDS.5210 or g.32388.CDS.5597

81. fatty-acid--CoA ligase (ANTEISO15), EC 6.2.1.3
   ATP + Coenzyme A + Fatty acid (Anteiso-C15:0) <=> fa4coa,Anteiso-C15:0 CoA Anteisopentadecanoyl-CoA + AMP + Diphosphate  (cytoplasm)
   Genes: g.32388.CDS.419 or g.32388.CDS.2770 or g.32388.CDS.5217 or g.32388.CDS.4682 or g.32388.CDS.1653 or g.32388.CDS.4878 or g.32388.CDS.5210 or g.32388.CDS.5597

82. fatty-acid--CoA ligase (ANTEISO17), EC 6.2.1.3
   ATP + Coenzyme A + Fatty acid (Anteiso-C17:0) <=> fa12coa,Anteiso-C17:0 CoA Anteisoheptadecanoyl-CoA + AMP + Diphosphate  (cytoplasm)
   Genes: g.32388.CDS.5210 or g.32388.CDS.1653 or g.32388.CDS.4878 or g.32388.CDS.5597 or g.32388.CDS.419 or g.32388.CDS.2770 or g.32388.CDS.5217 or g.32388.CDS.4682

83. fatty-acid--CoA ligase (ISO14), EC 6.2.1.3
   ATP + Coenzyme A + Fatty acid (Iso-C14:0) <=> AMP + fa1coa,Iso-C14:0 CoA Isotetradecanoyl-CoA + Diphosphate  (cytoplasm)
   Genes: g.32388.CDS.5597 or g.32388.CDS.5210 or g.32388.CDS.4878 or g.32388.CDS.1653 or g.32388.CDS.2770 or g.32388.CDS.419 or g.32388.CDS.4682 or g.32388.CDS.5217

84. fatty-acid--CoA ligase (ISO15), EC 6.2.1.3
   ATP + Coenzyme A + Fatty acid (Iso-C15:0) <=> AMP + fa3coa,Iso-C15:0 CoA Isopentadecanoyl-CoA + Diphosphate  (cytoplasm)
   Genes: g.32388.CDS.5210 or g.32388.CDS.1653 or g.32388.CDS.4878 or g.32388.CDS.5597 or g.32388.CDS.419 or g.32388.CDS.2770 or g.32388.CDS.5217 or g.32388.CDS.4682

85. fatty-acid--CoA ligase (ISO16), EC 6.2.1.3
   ATP + Coenzyme A + Fatty acid (iso-C16:0) <=> AMP + fa6coa,Iso-C16:0 CoA Isohexadecanoyl-CoA + Diphosphate  (cytoplasm)
   Genes: g.32388.CDS.419 or g.32388.CDS.2770 or g.32388.CDS.5217 or g.32388.CDS.4682 or g.32388.CDS.4878 or g.32388.CDS.1653 or g.32388.CDS.5210 or g.32388.CDS.5597

86. fatty-acid--CoA ligase (ISO17), EC 6.2.1.3
   ATP + Coenzyme A + Fatty acid (Iso-C17:0) <=> AMP + fa11coa, Iso-C17:0 CoA Isoheptadecanoyl-CoA + Diphosphate  (cytoplasm)
   Genes: g.32388.CDS.5217 or g.32388.CDS.4682 or g.32388.CDS.419 or g.32388.CDS.2770 or g.32388.CDS.5210 or g.32388.CDS.4878 or g.32388.CDS.1653 or g.32388.CDS.5597

87. 3-hydroxyacyl-CoA dehydrogenase (acetoacetyl-CoA), EC 1.1.1.35
   Acetoacetyl-CoA + proton + Nicotinamide adenine dinucleotide - reduced <=> (S)-3-hydroxybutanoyl-CoA(4-) + Nicotinamide adenine dinucleotide  (cytoplasm)
   Genes: (g.32388.CDS.673 and (g.32388.CDS.3451 or g.32388.CDS.673 or g.32388.CDS.4939 or g.32388.CDS.2970 or g.32388.CDS.4309)) or g.32388.CDS.3451 or g.32388.CDS.4939 or g.32388.CDS.673 or g.32388.CDS.2970 or g.32388.CDS.4309

88. 3-hydroxyacyl-CoA dehydratase (3-hydroxybutanoyl-CoA), EC 4.2.1.17
   (S)-3-hydroxybutanoyl-CoA(4-) <=> crotonoyl-CoA(4-) + Water  (cytoplasm)
   Genes: g.32388.CDS.2484 or g.32388.CDS.4200 or g.32388.CDS.5377 or g.32388.CDS.3451 or g.32388.CDS.3975 or g.32388.CDS.2033 or g.32388.CDS.2365

89. 3-hydroxyacyl-CoA dehydrogenase (3-oxohexanoyl-CoA), EC 1.1.1.35
   3-Oxohexanoyl-CoA + proton + Nicotinamide adenine dinucleotide - reduced <=> (S)-3-Hydroxyhexanoyl-CoA + Nicotinamide adenine dinucleotide  (cytoplasm)
   Genes: (g.32388.CDS.673 and (g.32388.CDS.2970 or g.32388.CDS.4309 or g.32388.CDS.3451 or g.32388.CDS.4939 or g.32388.CDS.673)) or g.32388.CDS.2970 or g.32388.CDS.4309 or g.32388.CDS.3451 or g.32388.CDS.4939 or g.32388.CDS.673

90. 3-hydroxyacyl-CoA dehydrogenase (3-oxooctanoyl-CoA), EC 1.1.1.35
   3-Oxooctanoyl-CoA + proton + Nicotinamide adenine dinucleotide - reduced <=> (S)-3-Hydroxyoctanoyl-CoA + Nicotinamide adenine dinucleotide  (cytoplasm)
   Genes: (g.32388.CDS.673 and (g.32388.CDS.4309 or g.32388.CDS.2970 or g.32388.CDS.4939 or g.32388.CDS.673 or g.32388.CDS.3451)) or g.32388.CDS.673 or g.32388.CDS.4939 or g.32388.CDS.3451 or g.32388.CDS.4309 or g.32388.CDS.2970

91. 3-hydroxyacyl-CoA dehydratase (3-hydroxyoctanoyl-CoA), EC 4.2.1.17
   (S)-3-Hydroxyoctanoyl-CoA <=> Water + trans-Oct-2-enoyl-CoA  (cytoplasm)
   Genes: g.32388.CDS.4200 or g.32388.CDS.2484 or g.32388.CDS.3975 or g.32388.CDS.3451 or g.32388.CDS.2365 or g.32388.CDS.2033 or g.32388.CDS.5377

92. acyl-CoA dehydrogenase (octanoyl-CoA), reversed, EC 1.3.8.7, 1.3.8.8
   proton + Nicotinamide adenine dinucleotide - reduced + trans-Oct-2-enoyl-CoA => Nicotinamide adenine dinucleotide + Octanoyl-CoA (n-C8:0CoA)  (cytoplasm)
   Genes: g.32388.CDS.753

93. 3-hydroxyacyl-CoA dehydrogenase (3-oxodecanoyl-CoA), EC 1.1.1.35
   3-Oxodecanoyl-CoA + proton + Nicotinamide adenine dinucleotide - reduced <=> (S)-3-Hydroxydecanoyl-CoA + Nicotinamide adenine dinucleotide  (cytoplasm)
   Genes: (g.32388.CDS.673 and (g.32388.CDS.2970 or g.32388.CDS.4309 or g.32388.CDS.3451 or g.32388.CDS.4939 or g.32388.CDS.673)) or g.32388.CDS.2970 or g.32388.CDS.4309 or g.32388.CDS.3451 or g.32388.CDS.4939 or g.32388.CDS.673

94. 3-hydroxyacyl-CoA dehydratase (3-hydroxydecanoyl-CoA), EC 4.2.1.17
   (S)-3-Hydroxydecanoyl-CoA <=> trans-Dec-2-enoyl-CoA + Water  (cytoplasm)
   Genes: g.32388.CDS.5377 or g.32388.CDS.2033 or g.32388.CDS.2365 or g.32388.CDS.3451 or g.32388.CDS.3975 or g.32388.CDS.2484 or g.32388.CDS.4200

95. acyl-CoA dehydrogenase (decanoyl-CoA), reversed, EC 1.3.8.7, 1.3.8.8
   trans-Dec-2-enoyl-CoA + proton + Nicotinamide adenine dinucleotide - reduced => Decanoyl-CoA (n-C10:0CoA) + Nicotinamide adenine dinucleotide  (cytoplasm)
   Genes: g.32388.CDS.753

96. 3-hydroxyacyl-CoA dehydrogenase (3-oxododecanoyl-CoA), EC 1.1.1.35
   3-Oxododecanoyl-CoA + proton + Nicotinamide adenine dinucleotide - reduced <=> (S)-3-Hydroxydodecanoyl-CoA + Nicotinamide adenine dinucleotide  (cytoplasm)
   Genes: ((g.32388.CDS.3451 or g.32388.CDS.673 or g.32388.CDS.4939 or g.32388.CDS.2970 or g.32388.CDS.4309) and g.32388.CDS.673) or g.32388.CDS.4309 or g.32388.CDS.2970 or g.32388.CDS.4939 or g.32388.CDS.673 or g.32388.CDS.3451

97. 3-hydroxyacyl-CoA dehydratase (3-hydroxydodecanoyl-CoA), EC 4.2.1.17
   (S)-3-Hydroxydodecanoyl-CoA <=> trans-Dodec-2-enoyl-CoA + Water  (cytoplasm)
   Genes: g.32388.CDS.2033 or g.32388.CDS.2365 or g.32388.CDS.3451 or g.32388.CDS.3975 or g.32388.CDS.5377 or g.32388.CDS.4200 or g.32388.CDS.2484

98. acyl-CoA dehydrogenase (dodecanoyl-CoA), reversed, EC 1.3.8.7, 1.3.8.8
   trans-Dodec-2-enoyl-CoA + proton + Nicotinamide adenine dinucleotide - reduced => Dodecanoyl-CoA (n-C12:0CoA) + Nicotinamide adenine dinucleotide  (cytoplasm)
   Genes: g.32388.CDS.753

99. 3-hydroxyacyl-CoA dehydrogenase (3-oxotetradecanoyl-CoA), EC 1.1.1.35
   3-Oxotetradecanoyl-CoA + proton + Nicotinamide adenine dinucleotide - reduced <=> (S)-3-Hydroxytetradecanoyl-CoA + Nicotinamide adenine dinucleotide  (cytoplasm)
   Genes: (g.32388.CDS.673 and (g.32388.CDS.3451 or g.32388.CDS.673 or g.32388.CDS.4939 or g.32388.CDS.2970 or g.32388.CDS.4309)) or g.32388.CDS.4309 or g.32388.CDS.2970 or g.32388.CDS.4939 or g.32388.CDS.673 or g.32388.CDS.3451

100. 3-hydroxyacyl-CoA dehydratase (3-hydroxytetradecanoyl-CoA), EC 4.2.1.17
   (S)-3-Hydroxytetradecanoyl-CoA <=> Water + trans-Tetradec-2-enoyl-CoA  (cytoplasm)
   Genes: g.32388.CDS.2484 or g.32388.CDS.4200 or g.32388.CDS.5377 or g.32388.CDS.3451 or g.32388.CDS.3975 or g.32388.CDS.2365 or g.32388.CDS.2033

101. acyl-CoA dehydrogenase (tetradecanoyl-CoA), reversed, EC 1.3.8.7, 1.3.8.8
   proton + Nicotinamide adenine dinucleotide - reduced + trans-Tetradec-2-enoyl-CoA => Nicotinamide adenine dinucleotide + Tetradecanoyl-CoA (n-C14:0CoA)  (cytoplasm)
   Genes: g.32388.CDS.753

102. 3-hydroxyacyl-CoA dehydrogenase (3-oxohexadecanoyl-CoA), EC 1.1.1.35
   3-oxopalmitoyl-CoA(4-) + proton + Nicotinamide adenine dinucleotide - reduced <=> (S)-3-Hydroxyhexadecanoyl-CoA + Nicotinamide adenine dinucleotide  (cytoplasm)
   Genes: ((g.32388.CDS.3451 or g.32388.CDS.4939 or g.32388.CDS.673 or g.32388.CDS.2970 or g.32388.CDS.4309) and g.32388.CDS.673) or g.32388.CDS.3451 or g.32388.CDS.673 or g.32388.CDS.4939 or g.32388.CDS.2970 or g.32388.CDS.4309

103. 3-hydroxyacyl-CoA dehydratase (3-hydroxyhexadecanoyl-CoA), EC 4.2.1.17
   (S)-3-Hydroxyhexadecanoyl-CoA <=> Water + trans-Hexadec-2-enoyl-CoA  (cytoplasm)
   Genes: g.32388.CDS.3451 or g.32388.CDS.3975 or g.32388.CDS.2365 or g.32388.CDS.2033 or g.32388.CDS.5377 or g.32388.CDS.4200 or g.32388.CDS.2484

104. acyl-CoA dehydrogenase (hexadecanoyl-CoA), irreversible, EC 1.3.8.7, 1.3.8.8
   proton + trans-Hexadec-2-enoyl-CoA + Nicotinamide adenine dinucleotide - reduced => Nicotinamide adenine dinucleotide + Palmitoyl-CoA (n-C16:0CoA)  (cytoplasm)
   Genes: g.32388.CDS.753

105. 3-hydroxyadipyl-CoA dehydrogenase (NADH), EC 1.1.1.35
   (3S)-3-Hydroxyadipyl-CoA + Nicotinamide adenine dinucleotide => proton + Nicotinamide adenine dinucleotide - reduced + 3-Oxoadipyl-CoA  (cytoplasm)
   Genes: (g.32388.CDS.673 and (g.32388.CDS.3451 or g.32388.CDS.673 or g.32388.CDS.4939 or g.32388.CDS.2970 or g.32388.CDS.4309)) or g.32388.CDS.3451 or g.32388.CDS.673 or g.32388.CDS.4939 or g.32388.CDS.2970 or g.32388.CDS.4309

106. beta-ketoacyl-ACP synthase, EC 2.3.1.41
   Acetyl-ACP + proton + Malonyl-[acyl-carrier protein] => acyl carrier protein + Acetoacetyl-ACP + Carbon dioxide  (cytoplasm)
   Genes: ((g.32388.CDS.526 or g.32388.CDS.3566) and (g.32388.CDS.395 or g.32388.CDS.3970)) or g.32388.CDS.1267

107. 3-oxoacyl-[acyl-carrier-protein] reductase (n-C4:0), EC 1.1.1.100
   Acetoacetyl-ACP + proton + Nicotinamide adenine dinucleotide phosphate - reduced <=> (3R)-3-Hydroxyacyl-[acyl-carrier protein] + Nicotinamide adenine dinucleotide phosphate  (cytoplasm)
   Genes: g.32388.CDS.2183 or g.32388.CDS.1348 or g.32388.CDS.855 or g.32388.CDS.3894 or g.32388.CDS.4568 or g.32388.CDS.4731 or g.32388.CDS.1529 or g.32388.CDS.4351 or g.32388.CDS.983 or g.32388.CDS.1978 or g.32388.CDS.4352 or g.32388.CDS.3264 or g.32388.CDS.2176 or g.32388.CDS.4937 or g.32388.CDS.3139 or g.32388.CDS.4094 or g.32388.CDS.1710 or g.32388.CDS.3766 or g.32388.CDS.3689 or g.32388.CDS.1179 or g.32388.CDS.4989 or g.32388.CDS.5499 or g.32388.CDS.3180 or g.32388.CDS.2106 or g.32388.CDS.5004

108. 3-hydroxyacyl-[acyl-carrier-protein] dehydratase (n-C4:0), EC 4.2.1.59
   (3R)-3-Hydroxyacyl-[acyl-carrier protein] => But-2-enoyl-[acyl-carrier protein] + Water  (cytoplasm)
   Genes: g.32388.CDS.1140

109. enoyl-[acyl-carrier-protein] reductase (NADH) (n-C4:0), EC 1.3.1.9
   But-2-enoyl-[acyl-carrier protein] + proton + Nicotinamide adenine dinucleotide - reduced => Butyryl-ACP (n-C4:0ACP) + Nicotinamide adenine dinucleotide  (cytoplasm)
   Genes: g.32388.CDS.1976 or g.32388.CDS.1594 or g.32388.CDS.724

110. 3-oxoacyl-[acyl-carrier-protein] synthase (n-C6:0), EC 2.3.1.41
   Butyryl-ACP (n-C4:0ACP) + proton + Malonyl-[acyl-carrier protein] => 3-Oxohexanoyl-[acyl-carrier protein] + acyl carrier protein + Carbon dioxide  (cytoplasm)
   Genes: ((g.32388.CDS.3970 or g.32388.CDS.395) and (g.32388.CDS.526 or g.32388.CDS.3566)) or g.32388.CDS.1267

111. 3-oxoacyl-[acyl-carrier-protein] reductase (n-C6:0), EC 1.1.1.100
   3-Oxohexanoyl-[acyl-carrier protein] + proton + Nicotinamide adenine dinucleotide phosphate - reduced <=> (R)-3-Hydroxyhexanoyl-[acyl-carrier protein] + Nicotinamide adenine dinucleotide phosphate  (cytoplasm)
   Genes: g.32388.CDS.4568 or g.32388.CDS.3894 or g.32388.CDS.855 or g.32388.CDS.1348 or g.32388.CDS.2183 or g.32388.CDS.4351 or g.32388.CDS.1529 or g.32388.CDS.4731 or g.32388.CDS.1978 or g.32388.CDS.4352 or g.32388.CDS.983 or g.32388.CDS.3139 or g.32388.CDS.4937 or g.32388.CDS.2176 or g.32388.CDS.3264 or g.32388.CDS.1710 or g.32388.CDS.4094 or g.32388.CDS.3766 or g.32388.CDS.5499 or g.32388.CDS.4989 or g.32388.CDS.1179 or g.32388.CDS.3689 or g.32388.CDS.5004 or g.32388.CDS.2106 or g.32388.CDS.3180

112. 3-hydroxyacyl-[acyl-carrier-protein] dehydratase (n-C6:0), EC 4.2.1.59
   (R)-3-Hydroxyhexanoyl-[acyl-carrier protein] => Water + trans-Hex-2-enoyl-[acyl-carrier protein]  (cytoplasm)
   Genes: g.32388.CDS.1140

113. enoyl-[acyl-carrier-protein] reductase (NADH) (n-C6:0), EC 1.3.1.9
   proton + Nicotinamide adenine dinucleotide - reduced + trans-Hex-2-enoyl-[acyl-carrier protein] => Hexanoyl-ACP (n-C6:0ACP) + Nicotinamide adenine dinucleotide  (cytoplasm)
   Genes: g.32388.CDS.1976 or g.32388.CDS.724 or g.32388.CDS.1594

114. 3-oxoacyl-[acyl-carrier-protein] synthase (n-C8:0), EC 2.3.1.41
   proton + Hexanoyl-ACP (n-C6:0ACP) + Malonyl-[acyl-carrier protein] => 3-Oxooctanoyl-[acyl-carrier protein] + acyl carrier protein + Carbon dioxide  (cytoplasm)
   Genes: ((g.32388.CDS.526 or g.32388.CDS.3566) and (g.32388.CDS.3970 or g.32388.CDS.395)) or g.32388.CDS.1267

115. 3-oxoacyl-[acyl-carrier-protein] reductase (n-C8:0), EC 1.1.1.100
   3-Oxooctanoyl-[acyl-carrier protein] + proton + Nicotinamide adenine dinucleotide phosphate - reduced <=> (R)-3-Hydroxyoctanoyl-[acyl-carrier protein] + Nicotinamide adenine dinucleotide phosphate  (cytoplasm)
   Genes: g.32388.CDS.3766 or g.32388.CDS.1710 or g.32388.CDS.4094 or g.32388.CDS.5004 or g.32388.CDS.2106 or g.32388.CDS.3180 or g.32388.CDS.5499 or g.32388.CDS.4989 or g.32388.CDS.3689 or g.32388.CDS.1179 or g.32388.CDS.4351 or g.32388.CDS.1529 or g.32388.CDS.4731 or g.32388.CDS.4568 or g.32388.CDS.3894 or g.32388.CDS.855 or g.32388.CDS.1348 or g.32388.CDS.2183 or g.32388.CDS.3139 or g.32388.CDS.4937 or g.32388.CDS.2176 or g.32388.CDS.3264 or g.32388.CDS.1978 or g.32388.CDS.4352 or g.32388.CDS.983

116. 3-hydroxyacyl-[acyl-carrier-protein] dehydratase (n-C8:0), EC 4.2.1.59
   (R)-3-Hydroxyoctanoyl-[acyl-carrier protein] => Water + trans-Oct-2-enoyl-[acyl-carrier protein]  (cytoplasm)
   Genes: g.32388.CDS.1140

117. enoyl-[acyl-carrier-protein] reductase (NADH) (n-C8:0), EC 1.3.1.9
   proton + Nicotinamide adenine dinucleotide - reduced + trans-Oct-2-enoyl-[acyl-carrier protein] => Nicotinamide adenine dinucleotide + Octanoyl-ACP (n-C8:0ACP)  (cytoplasm)
   Genes: g.32388.CDS.1594 or g.32388.CDS.724 or g.32388.CDS.1976

118. 3-oxoacyl-[acyl-carrier-protein] synthase (n-C10:0), EC 2.3.1.41
   proton + Malonyl-[acyl-carrier protein] + Octanoyl-ACP (n-C8:0ACP) => 3-Oxodecanoyl-[acyl-carrier protein] + acyl carrier protein + Carbon dioxide  (cytoplasm)
   Genes: ((g.32388.CDS.395 or g.32388.CDS.3970) and (g.32388.CDS.3566 or g.32388.CDS.526)) or g.32388.CDS.1267

119. 3-oxoacyl-[acyl-carrier-protein] reductase (n-C10:0), EC 1.1.1.100
   3-Oxodecanoyl-[acyl-carrier protein] + proton + Nicotinamide adenine dinucleotide phosphate - reduced <=> (R)-3-Hydroxydecanoyl-[acyl-carrier protein] + Nicotinamide adenine dinucleotide phosphate  (cytoplasm)
   Genes: g.32388.CDS.4351 or g.32388.CDS.4731 or g.32388.CDS.1529 or g.32388.CDS.4568 or g.32388.CDS.3894 or g.32388.CDS.855 or g.32388.CDS.1348 or g.32388.CDS.2183 or g.32388.CDS.3139 or g.32388.CDS.4937 or g.32388.CDS.3264 or g.32388.CDS.2176 or g.32388.CDS.4352 or g.32388.CDS.1978 or g.32388.CDS.983 or g.32388.CDS.3766 or g.32388.CDS.1710 or g.32388.CDS.4094 or g.32388.CDS.5004 or g.32388.CDS.2106 or g.32388.CDS.3180 or g.32388.CDS.5499 or g.32388.CDS.4989 or g.32388.CDS.3689 or g.32388.CDS.1179

120. 3-hydroxyacyl-[acyl-carrier-protein] dehydratase (n-C10:0), EC 4.2.1.59
   (R)-3-Hydroxydecanoyl-[acyl-carrier protein] => Water + trans-Dec-2-enoyl-[acyl-carrier protein]  (cytoplasm)
   Genes: g.32388.CDS.1140 or g.32388.CDS.1140

121. enoyl-[acyl-carrier-protein] reductase (NADH) (n-C10:0), EC 1.3.1.9
   proton + Nicotinamide adenine dinucleotide - reduced + trans-Dec-2-enoyl-[acyl-carrier protein] => Decanoyl-ACP (n-C10:0ACP) + Nicotinamide adenine dinucleotide  (cytoplasm)
   Genes: g.32388.CDS.1976 or g.32388.CDS.1594 or g.32388.CDS.724

122. 3-oxoacyl-[acyl-carrier-protein] synthase (n-C12:0), EC 2.3.1.41
   Decanoyl-ACP (n-C10:0ACP) + proton + Malonyl-[acyl-carrier protein] => 3-Oxododecanoyl-[acyl-carrier protein] + acyl carrier protein + Carbon dioxide  (cytoplasm)
   Genes: ((g.32388.CDS.3970 or g.32388.CDS.395) and (g.32388.CDS.526 or g.32388.CDS.3566)) or g.32388.CDS.1267

123. 3-oxoacyl-[acyl-carrier-protein] reductase (n-C12:0), EC 1.1.1.100
   3-Oxododecanoyl-[acyl-carrier protein] + proton + Nicotinamide adenine dinucleotide phosphate - reduced <=> (R)-3-Hydroxydodecanoyl-[acyl-carrier protein] + Nicotinamide adenine dinucleotide phosphate  (cytoplasm)
   Genes: g.32388.CDS.1348 or g.32388.CDS.2183 or g.32388.CDS.4568 or g.32388.CDS.3894 or g.32388.CDS.855 or g.32388.CDS.1529 or g.32388.CDS.4731 or g.32388.CDS.4351 or g.32388.CDS.983 or g.32388.CDS.1978 or g.32388.CDS.4352 or g.32388.CDS.3264 or g.32388.CDS.2176 or g.32388.CDS.3139 or g.32388.CDS.4937 or g.32388.CDS.1710 or g.32388.CDS.4094 or g.32388.CDS.3766 or g.32388.CDS.4989 or g.32388.CDS.3689 or g.32388.CDS.1179 or g.32388.CDS.5499 or g.32388.CDS.3180 or g.32388.CDS.5004 or g.32388.CDS.2106

124. 3-hydroxyacyl-[acyl-carrier-protein] dehydratase (n-C12:0), EC 4.2.1.59
   (R)-3-Hydroxydodecanoyl-[acyl-carrier protein] => Water + trans-Dodec-2-enoyl-[acyl-carrier protein]  (cytoplasm)
   Genes: g.32388.CDS.1140 or g.32388.CDS.1140

125. enoyl-[acyl-carrier-protein] reductase (NADH) (n-C12:0), EC 1.3.1.9
   proton + Nicotinamide adenine dinucleotide - reduced + trans-Dodec-2-enoyl-[acyl-carrier protein] => Dodecanoyl-ACP (n-C12:0ACP) + Nicotinamide adenine dinucleotide  (cytoplasm)
   Genes: g.32388.CDS.1976 or g.32388.CDS.1594 or g.32388.CDS.724

126. 3-oxoacyl-[acyl-carrier-protein] synthase (n-C14:0), EC 2.3.1.41
   Dodecanoyl-ACP (n-C12:0ACP) + proton + Malonyl-[acyl-carrier protein] => 3-Oxotetradecanoyl-[acyl-carrier protein] + acyl carrier protein + Carbon dioxide  (cytoplasm)
   Genes: ((g.32388.CDS.526 or g.32388.CDS.3566) and (g.32388.CDS.3970 or g.32388.CDS.395)) or g.32388.CDS.1267

127. 3-oxoacyl-[acyl-carrier-protein] reductase (n-C14:0), EC 1.1.1.100
   3-Oxotetradecanoyl-[acyl-carrier protein] + proton + Nicotinamide adenine dinucleotide phosphate - reduced <=> (R)-3-Hydroxytetradecanoyl-[acyl-carrier protein] + Nicotinamide adenine dinucleotide phosphate  (cytoplasm)
   Genes: g.32388.CDS.1710 or g.32388.CDS.4094 or g.32388.CDS.3766 or g.32388.CDS.4989 or g.32388.CDS.1179 or g.32388.CDS.3689 or g.32388.CDS.5499 or g.32388.CDS.3180 or g.32388.CDS.5004 or g.32388.CDS.2106 or g.32388.CDS.1348 or g.32388.CDS.2183 or g.32388.CDS.4568 or g.32388.CDS.3894 or g.32388.CDS.855 or g.32388.CDS.1529 or g.32388.CDS.4731 or g.32388.CDS.4351 or g.32388.CDS.983 or g.32388.CDS.4352 or g.32388.CDS.1978 or g.32388.CDS.3264 or g.32388.CDS.2176 or g.32388.CDS.3139 or g.32388.CDS.4937

128. 3-hydroxyacyl-[acyl-carrier-protein] dehydratase (n-C14:0), EC 4.2.1.59
   (R)-3-Hydroxytetradecanoyl-[acyl-carrier protein] => Water + trans-Tetradec-2-enoyl-[acyl-carrier protein]  (cytoplasm)
   Genes: g.32388.CDS.1140

129. enoyl-[acyl-carrier-protein] reductase (NADH) (n-C14:0), EC 1.3.1.9
   proton + Nicotinamide adenine dinucleotide - reduced + trans-Tetradec-2-enoyl-[acyl-carrier protein] => Myristoyl-ACP (n-C14:0ACP) + Nicotinamide adenine dinucleotide  (cytoplasm)
   Genes: g.32388.CDS.1976 or g.32388.CDS.724 or g.32388.CDS.1594

130. 3-oxoacyl-[acyl-carrier-protein] synthase (n-C16:0), EC 2.3.1.41
   proton + Malonyl-[acyl-carrier protein] + Myristoyl-ACP (n-C14:0ACP) => 3-Oxohexadecanoyl-[acyl-carrier protein] + acyl carrier protein + Carbon dioxide  (cytoplasm)
   Genes: ((g.32388.CDS.526 or g.32388.CDS.3566) and (g.32388.CDS.3970 or g.32388.CDS.395)) or g.32388.CDS.1267

131. 3-oxoacyl-[acyl-carrier-protein] reductase (n-C16:0), EC 1.1.1.100
   3-Oxohexadecanoyl-[acyl-carrier protein] + proton + Nicotinamide adenine dinucleotide phosphate - reduced <=> R-3-hydroxypalmitoyl-[acyl-carrier protein] + Nicotinamide adenine dinucleotide phosphate  (cytoplasm)
   Genes: g.32388.CDS.1529 or g.32388.CDS.4731 or g.32388.CDS.4351 or g.32388.CDS.1348 or g.32388.CDS.2183 or g.32388.CDS.4568 or g.32388.CDS.3894 or g.32388.CDS.855 or g.32388.CDS.3264 or g.32388.CDS.2176 or g.32388.CDS.3139 or g.32388.CDS.4937 or g.32388.CDS.983 or g.32388.CDS.4352 or g.32388.CDS.1978 or g.32388.CDS.3766 or g.32388.CDS.1710 or g.32388.CDS.4094 or g.32388.CDS.3180 or g.32388.CDS.5004 or g.32388.CDS.2106 or g.32388.CDS.4989 or g.32388.CDS.3689 or g.32388.CDS.1179 or g.32388.CDS.5499

132. 3-hydroxyacyl-[acyl-carrier-protein] dehydratase (n-C16:0), EC 4.2.1.59
   R-3-hydroxypalmitoyl-[acyl-carrier protein] => Water + trans-Hexadec-2-enoyl-[acyl-carrier protein]  (cytoplasm)
   Genes: g.32388.CDS.1140

133. enoyl-[acyl-carrier-protein] reductase (NADH) (n-C16:0), EC 1.3.1.9
   proton + Nicotinamide adenine dinucleotide - reduced + trans-Hexadec-2-enoyl-[acyl-carrier protein] => Nicotinamide adenine dinucleotide + Palmitoyl-ACP (n-C16:0ACP)  (cytoplasm)
   Genes: g.32388.CDS.1976 or g.32388.CDS.724 or g.32388.CDS.1594

134. 3-oxoacyl-[acyl-carrier-protein] synthase (n-C18:0), EC 2.3.1.41
   proton + Malonyl-[acyl-carrier protein] + Palmitoyl-ACP (n-C16:0ACP) => 3-Oxooctadecanoyl-[acyl-carrier protein] + acyl carrier protein + Carbon dioxide  (cytoplasm)
   Genes: (g.32388.CDS.526 or g.32388.CDS.3566) and (g.32388.CDS.3970 or g.32388.CDS.395)

135. 3-oxoacyl-[acyl-carrier-protein] reductase (n-C18:0), EC 1.1.1.100
   3-Oxooctadecanoyl-[acyl-carrier protein] + proton + Nicotinamide adenine dinucleotide phosphate - reduced <=> (R)-3-Hydroxyoctadecanoyl-[acyl-carrier protein] + Nicotinamide adenine dinucleotide phosphate  (cytoplasm)
   Genes: g.32388.CDS.3264 or g.32388.CDS.2176 or g.32388.CDS.4937 or g.32388.CDS.3139 or g.32388.CDS.983 or g.32388.CDS.1978 or g.32388.CDS.4352 or g.32388.CDS.4731 or g.32388.CDS.1529 or g.32388.CDS.4351 or g.32388.CDS.2183 or g.32388.CDS.1348 or g.32388.CDS.855 or g.32388.CDS.3894 or g.32388.CDS.4568 or g.32388.CDS.3180 or g.32388.CDS.2106 or g.32388.CDS.5004 or g.32388.CDS.1179 or g.32388.CDS.3689 or g.32388.CDS.4989 or g.32388.CDS.5499 or g.32388.CDS.3766 or g.32388.CDS.4094 or g.32388.CDS.1710

Subsystem: Fatty acid synthesis